Organism: Helianthus annuus
Source: MapMan bin assignment (PLAZA 5.0)

Genes assigned to this bin (1):
- HanXRQChr09g0258331

MapMan bin: Photosynthesis > photophosphorylation > chlororespiration > NADH dehydrogenase-like (NDH) complex > assembly and maintenance > ndhA-specific mRNA splicing factor
Identifier: 1.1.8.1.6.1
Parent bin: Photosynthesis > photophosphorylation > chlororespiration > NADH dehydrogenase-like (NDH) complex > assembly and maintenance
